RNA polymerase - Shigella flexneri NCTC1 (serotype 2a)
KEGG pathway sft03020
Organism: Shigella flexneri NCTC1 (serotype 2a) (Prokaryotes > Bacteria > Enterobacteria > Shigella)
Genes are placed on KEGG's reference pathway by orthology. The organism may not use every step.
Class: Genetic Information Processing > Transcription

Genes
* rpoB (NCTC1_04405): DNA-directed RNA polymerase subunit beta,DNA-directed RNA polymerase subunit beta,DNA-directed RNA polymerase subunit beta,DNA-directed RNA polymerase, beta subunit,RNA polymerase Rpb2, domain 6 [K03043; EC 2.7.7.6]
* rpoC (NCTC1_04406): DNA-directed RNA polymerase subunit beta',DNA-directed RNA polymerase subunit beta',DNA-directed RNA polymerase, beta' subunit/160 kD subunit,DNA-directed RNA polymerase, beta' subunit,RNA polymerase Rpb1, domain 1 [K03046; EC 2.7.7.6]
* rpoA (NCTC1_03607): DNA-directed RNA polymerase subunit alpha,DNA-directed RNA polymerase subunit alpha,DNA-directed RNA polymerase, alpha subunit/40 kD subunit,DNA-directed RNA polymerase, alpha subunit,Bacterial RNA polymerase, alpha chain C terminal domain [K03040; EC 2.7.7.6]
* rpoZ (NCTC1_03983): DNA-directed RNA polymerase subunit omega,DNA-directed RNA polymerase subunit omega,DNA-directed RNA polymerase, omega subunit,RNA polymerase Rpb6 [K03060; EC 2.7.7.6]
